Pathway: Base excision repair - Verrucomicrobium sp. GAS474
KEGG pathway veg03410
Organism: Verrucomicrobium sp. GAS474 (Prokaryotes > Bacteria > Verrucomicrobiota > Verrucomicrobium)
Derived from the reference map by orthology, which does not show that the pathway is active here.
Class: Genetic Information Processing > Replication and repair

[Genes]
* SAMN05444156_1990: N-glycosylase/DNA lyase [K03660; EC 3.2.2.-, 4.2.99.18]
* SAMN05444156_2678: DNA-(apurinic or apyrimidinic site) lyase/endonuclease III [K10773; EC 3.2.2.-, 4.2.99.18]
* SAMN05444156_1819: A/G-specific DNA-adenine glycosylase [K03575; EC 3.2.2.31]
* SAMN05444156_3046: DNA-3-methyladenine glycosylase [K03652; EC 3.2.2.21]
* SAMN05444156_0456: methylated-DNA-[protein]-cysteine S-methyltransferase/DNA-3-methyladenine glycosylase II [K01247; EC 3.2.2.21]
* SAMN05444156_0712: DNA-3-methyladenine glycosylase I [K01246; EC 3.2.2.20]
* SAMN05444156_1939: DNA polymerase [K21929; EC 3.2.2.27]
* SAMN05444156_1947: Endonuclease IV [K01151; EC 3.1.21.2]
* SAMN05444156_0209: exonuclease RecJ [K07462; EC 3.1.-.-]
* SAMN05444156_2937: DNA ligase (NAD+) [K01972; EC 6.5.1.2]
